A KEGG organism pathway
Organism: Streptococcus agalactiae NEM316 (serotype III) (Prokaryotes > Bacteria > Bacilli > Streptococcus)
Genes are placed on KEGG's reference pathway by orthology. The organism may not use every step.

Reaction sequence 1
1. Acetyl-CoA <=> Acetyl phosphate. Acetyl-CoA + Orthophosphate <=> CoA + Acetyl phosphate (R00230, EC 2.3.1.8). Catalysed by phosphate acetyltransferase: pta.
2. Acetyl phosphate <=> Acetate. ATP + Acetate <=> ADP + Acetyl phosphate (R00315, EC 2.7.2.1). Catalysed by acetate kinase: ackA.

Further reactions
  Acetyl-CoA => Malonyl-CoA. ATP + Acetyl-CoA + HCO3- <=> ADP + Orthophosphate + Malonyl-CoA (R00742, EC 6.4.1.2). Catalysed by acetyl-CoA carboxylase, biotin carboxylase subunit: gbs0339; acetyl-CoA carboxylase carboxyl transferase subunit alpha: gbs0341; acetyl-CoA carboxylase carboxyl transferase subunit beta: gbs0340; acetyl-CoA carboxylase biotin carboxyl carrier protein: gbs0337.
  Pyruvate => Phosphoenolpyruvate. ATP + Pyruvate + Orthophosphate <=> AMP + Phosphoenolpyruvate + Diphosphate (R00206, EC 2.7.9.1). Catalysed by pyruvate, orthophosphate dikinase: gbs1714.
  Phosphoenolpyruvate => Oxaloacetate. Orthophosphate + Oxaloacetate <=> H2O + Phosphoenolpyruvate + CO2 (R00345, EC 4.1.1.31). Catalysed by phosphoenolpyruvate carboxylase: gbs0780.
  Formate + Tetrahydrofolate => 10-Formyltetrahydrofolate. Tetrahydrofolate + Formate + ATP <=> ADP + Orthophosphate + 10-Formyltetrahydrofolate (R00943, EC 6.3.4.3). Catalysed by formate--tetrahydrofolate ligase: gbs1089.
  10-Formyltetrahydrofolate => 5,10-Methenyltetrahydrofolate. 5,10-Methenyltetrahydrofolate + H2O <=> 10-Formyltetrahydrofolate + H+ (R01655, EC 3.5.4.9). Catalysed by methylenetetrahydrofolate dehydrogenase (NADP+) / methenyltetrahydrofolate cyclohydrolase: gbs0540.
  5,10-Methenyltetrahydrofolate => 5,10-Methylenetetrahydrofolate. 5,10-Methylenetetrahydrofolate + NADP+ <=> 5,10-Methenyltetrahydrofolate + NADPH (R01220, EC 1.5.1.5). Catalysed by methylenetetrahydrofolate dehydrogenase (NADP+) / methenyltetrahydrofolate cyclohydrolase: gbs0540.

This pathway is Carbon fixation pathways in prokaryotes - Streptococcus agalactiae NEM316 (serotype III).
KEGG pathway san00720
Class: Metabolism > Energy metabolism

Modules complete in this genome
  Phosphate acetyltransferase-acetate kinase pathway, acetyl-CoA => acetate (M00579)
